Organism: Blastococcus saxobsidens. Proteins placed by automatic annotation (unreviewed entries).

Sub-pathway: D-glyceraldehyde 3-phosphate and beta-D-fructose 6-phosphate from D-ribose 5-phosphate and D-xylulose 5-phosphate (non-oxidative stage)
Step 2 of 3: transaldolase (EC 2.2.1.2). Genes: tal (BKA19_1936, A0A4Q7Y7Z4)
  D-sedoheptulose 7-phosphate + D-glyceraldehyde 3-phosphate = D-erythrose 4-phosphate + beta-D-fructose 6-phosphate [RHEA:17053]

Sub-pathway: D-ribulose 5-phosphate from D-glucose 6-phosphate (oxidative stage)
Step 1 of 3: glucose-6-phosphate dehydrogenase (NADP(+)) (EC 1.1.1.49); glucose-6-phosphate dehydrogenase [NAD(P)(+)] (EC 1.1.1.363). Genes: zwf (BKA19_1938, A0A4Q7Y7N2), zwf (BKA19_3443, A0A4Q7YA66)
  D-glucose 6-phosphate + NADP(+) = 6-phospho-D-glucono-1,5-lactone + NADPH + H(+) [RHEA:15841]
Step 2 of 3: 6-phosphogluconolactonase (EC 3.1.1.31). Genes: pgl (BKA19_1940, A0A4Q7Y8D0)
  6-phospho-D-glucono-1,5-lactone + H2O = 6-phospho-D-gluconate + H(+) [RHEA:12556]

Pathway: pentose phosphate pathway (carbohydrate degradation) in Blastococcus saxobsidens.
